Gut microbiome atlas model msp_0973: Alanine, aspartate and glutamate metabolism
Organism: unclassified Erysipelotrichaceae (metagenomic species pangenome msp_0973)
14 reactions.
The model file names no subsystems; reactions are grouped by the subsystem or pathway that their identifiers have in BiGG, VMH, KEGG or MetaCyc, so a group may be only a fragment of its pathway.

1. L-Glutamate:NADP+ oxidoreductase (deaminating), EC 1.4.1.3, 1.4.1.4
   NADPH + NH3 + 2-Oxoglutarate + H+ → H2O + NADP + L-Glutamate  (cytosol)

2. L-Glutamate:ammonia ligase (ADP-forming), EC 6.3.1.2
   ATP + NH3 + L-Glutamate → ADP + Phosphate + L-Glutamine + H+  (cytosol)

3. L-glutamate:NAD+ oxidoreductase (transaminating), EC 1.4.1.14
   NADH + 2-Oxoglutarate + L-Glutamine + H+ → NAD + 2 L-Glutamate  (cytosol)

4. L-Aspartate:2-oxoglutarate aminotransferase, EC 2.6.1.1
   2-Oxoglutarate + L-Aspartate ⇌ L-Glutamate + Oxaloacetate  (cytosol)

5. 4-Aminobutanoate:2-oxoglutarate aminotransferase, EC 2.6.1.19
   2-Oxoglutarate + GABA ⇌ L-Glutamate + 4-Oxobutanoate  (cytosol)

6. L-Glutamate:NADP+ oxidoreductase (transaminating), EC 1.4.1.13
   NADPH + 2-Oxoglutarate + L-Glutamine + H+ → NADP + 2 L-Glutamate  (cytosol)

7. L-Glutamine amidohydrolase, EC 3.5.1.2, 3.5.1.38, 6.3.5.5
   H2O + L-Glutamine → NH3 + L-Glutamate  (cytosol)

8. L-aspartate:L-glutamine amido-ligase (AMP-forming), EC 6.3.5.4
   H2O + ATP + L-Aspartate + L-Glutamine → PPi + AMP + L-Glutamate + L-Asparagine  (cytosol)

9. L-Asparagine amidohydrolase, EC 3.5.1.1, 3.5.1.38
   H2O + L-Asparagine → NH3 + L-Aspartate  (cytosol)

10. L-Aspartic acid:oxygen oxidoreductase (deaminating), EC 1.4.3.2, 1.4.3.16
   H2O + O2 + L-Aspartate → NH3 + H2O2 + Oxaloacetate  (cytosol)

11. L-Aspartate:ammonia ligase (AMP-forming), EC 6.3.1.1
   ATP + NH3 + L-Aspartate → PPi + AMP + L-Asparagine  (cytosol)

12. L-Citrulline:L-aspartate ligase (AMP-forming), EC 6.3.4.5
   ATP + L-Aspartate + Citrulline ⇌ PPi + AMP + L-Argininosuccinate  (cytosol)

13. N-(L-Argininosuccinate) arginie-lyase, EC 4.3.2.1
   L-Argininosuccinate → L-Arginine + Fumarate  (cytosol)

14. L-Glutamine:D-fructose-6-phosphate aminotransferase (hexose, EC 2.6.1.16
   L-Glutamine + D-fructose-6-phosphate → L-Glutamate + D-Glucosamine phosphate  (cytosol)